Sec pathway in Teredinibacter turnerae T7901

Genome GCF_000023025.1 (Gammaproteobacteria); 8 of 9 orthologous groups present.

- SecA, Preprotein translocase subunit SecA (COG0653): TERTU_RS13465 (WP_015818110.1, 911 aa)
- SecB, Preprotein translocase subunit SecB (COG1952): TERTU_RS19645 (WP_015817768.1, 167 aa)
- SecE, Preprotein translocase subunit SecE (COG0690): TERTU_RS03825 (WP_015819772.1, 123 aa)
- SecG, Protein translocase subunit SecG (COG1314): TERTU_RS14415 (WP_015819125.1, 148 aa)
- SecY, Preprotein translocase subunit SecY (COG0201): TERTU_RS04065 (WP_018014819.1, 447 aa)
- Srp, Signal recognition particle GTPase Srp/Ffh (COG0541): TERTU_RS05145 (WP_026160570.1, 468 aa)
- FtsY, Signal recognition particle GTPase FtsY (COG0552): TERTU_RS01120 (WP_015820929.1, 334 aa)
- YidC, Membrane protein insertase Oxa1/YidC/SpoIIIJ (COG0706): TERTU_RS21015 (WP_015818985.1, 560 aa)
Not found in this genome: Oxa1 (COG1422)
